8128 (GEMsforTrophicLevels): Phenylalanine metabolism
Organism: Oreochromis niloticus
6 reactions and 5 genes.

1. Phenylalanine Transaminase, Mitochondrial (PHETA1m), EC 2.6.1.58
   AKG + phenylalanine <-> glutamate + phenylpyruvate  (mitochondria)
   Genes: ENSONIG00000005716 or tat

2. Formation of Phenyl-Lactate (PHLAC), EC 1.1.1.28
   NAD+ + Phenyllactate <-> H+ + NADH + phenylpyruvate  (cytosol)

3. Hydroxylation of 3- (3-Hydroxyphenyl)Propionate (3HPPPNOHc), EC 3.1.1.4
   H+ + NADPH + O2 + 3-(3-Hydroxy-Phenyl)Propionate -> H2O + NADP+ + 3-(3-Hydroxy-Phenyl)Propionate Hydroxy Derivative  (cytosol)
   Evidence: PMID 11375750

4. Glucuronidation of 3- (3-Hydroxyphenyl)Propionate Hydroxy Derivative (3HPPPNOHGLUCc)
   UDP-glucuronate + 3-(3-Hydroxy-Phenyl)Propionate Hydroxy Derivative -> H+ + UDP + 3-(3-Hydroxy-Phenyl)Propionate Hydroxy Derivative Glucuronide  (cytosol)
   Evidence: PMID 11375750

5. Phenylacetate Coenzyme A Ligase, Mitochondrial (PACCOALm)
   ATP + CoA + phenylacetate -> AMP + PPi + phenylacetyl-CoA  (mitochondria)

6. Glycine-N-Acetyltransferase (GLYNATm)
   glycine + phenylacetyl-CoA <-> CoA + H+ + phenylacetylglycine  (mitochondria)
   Genes: LOC100710560 or LOC109194376 or LOC106097937
   Evidence: PMID 18854818, 21591676